D-alanine biosynthesis in Flavobacterium pectinovorum

Class: Amino-acid biosynthesis. Proteins placed by automatic annotation (unreviewed entries).

Sub-pathway: D-alanine from L-alanine
Step 1 of 1: alanine racemase (EC 5.1.1.1). Genes: EAH81_10265 (A0A502ESB8)
  L-alanine = D-alanine [RHEA:20249]
